Pyrimidine metabolism in unclassified Christensenellaceae-Catabacteriaceae (metagenomic species pangenome msp_0298)
Subsystem of Gut microbiome atlas model msp_0298, a genome-scale metabolic model of unclassified Christensenellaceae-Catabacteriaceae (metagenomic species pangenome msp_0298). It holds 44 reactions.
The model file names no subsystems; reactions are grouped by the subsystem or pathway that their identifiers have in BiGG, VMH, KEGG or MetaCyc, so a group may be only a fragment of its pathway.

1. UDPglucose pyrophosphohydrolase (rxn00212), EC 3.6.1.8, 3.6.1.9, 3.6.1.45
   H2O + UDP-glucose => Glucose-1-phosphate + UMP  (cytosol)

2. ATP:nucleoside-phosphate phosphotransferase (rxn00119), EC 2.7.4.4, 2.7.4.14, 2.7.4.22, 2.7.4.-
   ATP + UMP <=> ADP + UDP  (cytosol)

3. Uridine 5'-monophosphate phosphohydrolase (rxn00708), EC 3.1.3.5, 3.1.3.5
   H2O + UMP => Phosphate + H+ + Uridine  (cytosol)

4. ATP:uridine 5'-phosphotransferase (rxn00709), EC 2.7.1.48
   ATP + Uridine => ADP + UMP  (cytosol)

5. UTP:uridine 5'-phosphotransferase (rxn00712), EC 2.7.1.48
   UTP + Uridine => UDP + UMP  (cytosol)

6. GTP:uridine 5'-phosphotransferase (rxn00713), EC 2.7.1.48
   GTP + Uridine => GDP + UMP  (cytosol)

7. ITP:uridine 5'-phosphotransferase (rxn00715), EC 2.7.1.48
   ITP + Uridine => IDP + UMP  (cytosol)

8. Uridine:orthophosphate ribosyltransferase (rxn01366), EC 2.4.2.2, 2.4.2.3
   Phosphate + H+ + Uridine <=> Uracil + Ribose 1-phosphate  (cytosol)

9. UMP:pyrophosphate phosphoribosyltransferase (rxn00711), EC 2.4.2.9
   Uracil + PRPP => PPi + UMP  (cytosol)

10. Uracil hydro-lyase (adding D-ribose 5-phosphate) (rxn00776), EC 4.2.1.70
   Uracil + ribose-5-phosphate => H2O + Pseudouridine 5'-phosphate  (cytosol)

11. deoxyuridine:orthophosphate 2-deoxy-D-ribosyltransferase (rxn01799), EC 2.4.2.1, 2.4.2.4, 2.4.2.23, 2.4.2.2
   Phosphate + H+ + Deoxyuridine <=> Uracil + deoxyribose-1-phosphate  (cytosol)

12. Thymidine:orthophosphate deoxyribosyltransferase (rxn01146), EC 2.4.2.4
   Phosphate + H+ + Thymidine <=> Thymine + deoxyribose-1-phosphate  (cytosol)

13. Cytidine:orthophosphate alpha-D-ribosyltransferase (rxn01648), EC 2.4.2.2
   Phosphate + H+ + Cytidine <=> Cytosine + Ribose 1-phosphate  (cytosol)

14. Cytidine ribohydrolase (rxn01541), EC 3.2.2.8
   H2O + Cytidine <=> D-Ribose + Cytosine  (cytosol)

15. dGTP:uridine 5'-phosphotransferase (rxn01370), EC 2.7.1.48
   dGTP + Uridine => UMP + dGDP  (cytosol)

16. dUTP:uridine 5'-phosphotransferase (rxn01679), EC 2.7.1.48
   Uridine + dUTP => UMP + dUDP  (cytosol)

17. ATP:dTMP phosphotransferase (rxn01517), EC 2.7.4.4, 2.7.4.9
   ATP + dUMP <=> ADP + dUDP  (cytosol)

18. Cytidine-5'-monophosphate phosphohydrolase (rxn00363), EC 3.1.3.5, 3.1.3.5
   H2O + CMP => Phosphate + H+ + Cytidine  (cytosol)

19. ATP:cytidine 5'-phosphotransferase (rxn00365), EC 2.7.1.48
   ATP + Cytidine => ADP + CMP  (cytosol)

20. UTP:cytidine 5'-phosphotransferase (rxn00368), EC 2.7.1.48
   UTP + Cytidine => UDP + CMP  (cytosol)

21. GTP:cytidine 5'-phosphotransferase (rxn00369), EC 2.7.1.48
   GTP + Cytidine => GDP + CMP  (cytosol)

22. ITP:cytidine 5'-phosphotransferase (rxn00707), EC 2.7.1.48
   ITP + Cytidine => CMP + IDP  (cytosol)

23. Cytidine aminohydrolase (rxn01368), EC 3.5.4.5
   H2O + H+ + Cytidine => NH3 + Uridine  (cytosol)

24. dGTP:cytidine 5'-phosphotransferase (rxn01510), EC 2.7.1.48
   dGTP + Cytidine => CMP + dGDP  (cytosol)

25. dUTP:cytidine 5'-phosphotransferase (rxn01706), EC 2.7.1.48
   dUTP + Cytidine => CMP + dUDP  (cytosol)

26. ATP:CMP phosphotransferase (rxn00364), EC 2.7.4.14
   ATP + CMP <=> ADP + CDP  (cytosol)

27. UTP:ammonia ligase(ADP-forming) (rxn00410), EC 6.3.4.2
   ATP + NH3 + UTP <=> ADP + Phosphate + CTP + 2 H+  (cytosol)

28. CTP pyrophosphohydrolase (rxn00367), EC 3.6.1.8
   H2O + CTP => PPi + CMP  (cytosol)

29. UTP:ammonia ligase(ADP-forming) (rxn00412), EC 6.3.4.2
   H2O + ATP + L-Glutamine + UTP => ADP + Phosphate + L-Glutamate + CTP + 2 H+  (cytosol)

30. Uridine triphosphate pyrophosphohydrolase (rxn00463), EC 3.6.1.8, 3.6.1.19
   H2O + UTP => PPi + UMP  (cytosol)

31. Carbamoyl-phosphate:L-aspartate carbamoyltransferase (rxn01018), EC 2.1.3.2
   L-Aspartate + Carbamoylphosphate => Phosphate + 2 H+ + N-Carbamoyl-L-aspartate  (cytosol)

32. Orotidine-5'-phosphate:pyrophosphate phosphoribosyltransferase (rxn01362), EC 2.4.2.10
   PRPP + Orotate => PPi + Orotidylic acid  (cytosol)

33. ATP:dTMP phosphotransferase (rxn01513), EC 2.7.4.12, 2.7.4.9
   ATP + dTMP <=> ADP + dTDP  (cytosol)

34. Deoxycytidine aminohydrolase (rxn01800), EC 3.5.4.14, 3.5.4.5
   H2O + H+ + Deoxycytidine => NH3 + Deoxyuridine  (cytosol)

35. ATP:deoxyuridine 5'-phosphotransferase (rxn01518), EC 2.7.1.21
   ATP + Deoxyuridine => ADP + dUMP  (cytosol)

36. 5'-nucleotidase (dUMP) (rxn01521), EC 3.1.3.5, 3.1.3.5
   H2O + dUMP => Phosphate + H+ + Deoxyuridine  (cytosol)

37. ATP:pseudouridine 5'-phosphotransferase (rxn02375), EC 2.7.1.83
   ATP + Pseudouridine => ADP + Pseudouridine 5'-phosphate  (cytosol)

38. 2',3'-Cyclic UMP 3'-nucleotidohydrolase (rxn02522), EC 3.1.4.16
   H2O + 2',3'-Cyclic UMP => 3'-UMP  (cytosol)

39. Uridine 3'-monophosphate phosphohydrolase (rxn01367), EC 3.1.3.6
   H2O + 3'-UMP => Phosphate + H+ + Uridine  (cytosol)

40. 2',3'-Cyclic CMP 3'-nucleotidohydrolase (rxn02762), EC 3.1.4.16
   H2O + 2',3'-Cyclic CMP => 3'-CMP  (cytosol)

41. Cytidine 3'-phosphate phosphohydrolase (rxn01704), EC 3.1.3.6
   H2O + 3'-CMP => Phosphate + H+ + Cytidine  (cytosol)

42. Ribonucleotide reductase: UTP (rxn05236), EC 1.17.4.2
   UTP + trdrd => H2O + dUTP + trdox  (cytosol)

43. dUTP nucleotidohydrolase (rxn01519), EC 3.6.1.19, 3.6.1.23
   H2O + dUTP => PPi + dUMP  (cytosol)

44. TRDR (rxn05289), EC 1.6.4.5, 1.8.1.9
   NADP + trdrd => NADPH + H+ + trdox  (cytosol)